GDP-alpha-D-mannose biosynthesis in Podarcis muralis

Class: Nucleotide-sugar biosynthesis. Proteins placed by automatic annotation (unreviewed entries).

Sub-pathway: alpha-D-mannose 1-phosphate from D-fructose 6-phosphate
Step 1 of 2: mannose-6-phosphate isomerase (EC 5.3.1.8). Genes: MPI (A0A670JWV1)
  D-mannose 6-phosphate = D-fructose 6-phosphate [RHEA:12356]
Step 2 of 2: phosphomannomutase (EC 5.4.2.8). Genes: PMM2 (A0A670JUG6), PMM1 (A0A670K1J5)
  alpha-D-mannose 1-phosphate = D-mannose 6-phosphate [RHEA:11140]

Not placed at a step:
Other members. Genes: GMPPB (A0A670HW59)
